Organism: Nonomuraea polychroma. Proteins placed by automatic annotation (unreviewed entries).

Member: ribonucleoside-diphosphate reductase (EC 1.17.4.1). Genes: EDD27_5387 (A0A438MAJ2), EDD27_5388 (A0A438MAR4)
  a 2'-deoxyribonucleoside 5'-diphosphate + [thioredoxin]-disulfide + H2O = a ribonucleoside 5'-diphosphate + [thioredoxin]-dithiol [RHEA:23252]

Pathway: DNA replication (genetic information processing) in Nonomuraea polychroma.
